Organism: Peltaster fructicola. Proteins placed by automatic annotation (unreviewed entries).

Sub-pathway: (R)-lactate from methylglyoxal
Step 1 of 2: lactoylglutathione lyase (EC 4.4.1.5). Genes: AMS68_007385 (A0A6H0Y4U9)
  (R)-S-lactoylglutathione = methylglyoxal + glutathione [RHEA:19069]
Step 2 of 2: hydroxyacylglutathione hydrolase (EC 3.1.2.6). Genes: AMS68_001285 (A0A6H0XMC1)
  an S-(2-hydroxyacyl)glutathione + H2O = a 2-hydroxy carboxylate + glutathione + H(+) [RHEA:21864]

Pathway: methylglyoxal degradation (secondary metabolite metabolism) in Peltaster fructicola.
